Organism: Gordonia desulfuricans. Proteins placed by automatic annotation (unreviewed entries).

Other members. Genes: efp (GYA93_15555, A0A7K3LRX5)

Pathway: polypeptide chain elongation (protein biosynthesis) in Gordonia desulfuricans.
